A KEGG organism pathway
Organism: Pseudomonas oryzihabitans PRS08-11306 (Prokaryotes > Bacteria > other Gammaproteobacteria > Pseudomonas)
Genes are placed on KEGG's reference pathway by orthology. The organism may not use every step.

Reaction sequence 1
Step 1: Choline => Betaine aldehyde. Choline + Acceptor <=> Betaine aldehyde + Reduced acceptor (R01025, EC 1.1.99.1). Catalysed by choline dehydrogenase: BJP27_13475.
Step 2: Betaine aldehyde => Betaine. Betaine aldehyde + NAD+ + H2O <=> Betaine + NADH + 2 H+ (R02565, EC 1.2.1.8). Catalysed by betaine-aldehyde dehydrogenase: BJP27_13470. Alternatively: Betaine aldehyde + NADP+ + H2O <=> Betaine + NADPH + 2 H+ (R02566, EC 1.2.1.8). Catalysed by betaine-aldehyde dehydrogenase: BJP27_13470.

Reaction sequence 2 (genes listed for only part of it)
Step 1: Tetrahydrofolate <=> 5,10-Methylenetetrahydrofolate. 5,10-Methylenetetrahydrofolate + Glycine + H2O <=> Tetrahydrofolate + L-Serine (R00945, EC 2.1.2.1). Catalysed by glycine hydroxymethyltransferase: glyA (BJP27_14740), glyA (BJP27_17960).
Step 2: 5,10-Methylenetetrahydrofolate <=> 5,10-Methenyltetrahydrofolate. 5,10-Methylenetetrahydrofolate + NADP+ <=> 5,10-Methenyltetrahydrofolate + NADPH (R01220, EC 1.5.1.5). Catalysed by methylenetetrahydrofolate dehydrogenase (NADP+) / methenyltetrahydrofolate cyclohydrolase: BJP27_00170.
Step 3: 5,10-Methenyltetrahydrofolate <=> 10-Formyltetrahydrofolate. 5,10-Methenyltetrahydrofolate + H2O <=> 10-Formyltetrahydrofolate + H+ (R01655, EC 3.5.4.9). Catalysed by methylenetetrahydrofolate dehydrogenase (NADP+) / methenyltetrahydrofolate cyclohydrolase: BJP27_00170.
Step 4: 10-Formyltetrahydrofolate <=> Tetrahydrofolate. Reaction R00943. No gene is listed for this step.

Reaction sequence 3 (genes listed for only part of it)
Step 1: L-Methionine => S-Adenosyl-L-methionine. Orthophosphate + Diphosphate + S-Adenosyl-L-methionine <=> ATP + L-Methionine + H2O (R00177, EC 2.5.1.6). Catalysed by S-adenosylmethionine synthetase: BJP27_12415.
Step 2: S-Adenosyl-L-methionine => S-Adenosyl-L-homocysteine. Reaction R04858. No gene is listed for this step.
Step 3: S-Adenosyl-L-homocysteine => L-Homocysteine. S-Adenosyl-L-homocysteine + H2O <=> Adenosine + L-Homocysteine (R00192, EC 3.13.2.1). Catalysed by adenosylhomocysteinase: BJP27_17275.
Step 4: L-Serine + L-Homocysteine => L-Cystathionine. Reaction R01290. No gene is listed for this step.

Further reactions
* 5-Methyltetrahydrofolate <=> Tetrahydrofolate. 5-Methyltetrahydrofolate + L-Homocysteine <=> Tetrahydrofolate + L-Methionine (R00946, EC 2.1.1.13). Catalysed by 5-methyltetrahydrofolate--homocysteine methyltransferase: BJP27_02485.
* Tetrahydrofolate <=> 5,10-Methylenetetrahydrofolate. [Protein]-S8-aminomethyldihydrolipoyllysine + Tetrahydrofolate <=> Dihydrolipoylprotein + 5,10-Methylenetetrahydrofolate + Ammonia (R04125, EC 2.1.2.10). Catalysed by glycine cleavage system T protein (aminomethyltransferase): gcvT (BJP27_13370).
* 5,10-Methylenetetrahydrofolate <=> Dihydrofolate. dUMP + 5,10-Methylenetetrahydrofolate <=> Dihydrofolate + dTMP (R02101, EC 2.1.1.45). Catalysed by thymidylate synthase: BJP27_09810, BJP27_23875, BJP27_24525.
* Dihydrofolate <=> Tetrahydrofolate. Tetrahydrofolate + NAD+ <=> Dihydrofolate + NADH + H+ (R00936, EC 1.5.1.3). Catalysed by dihydrofolate reductase: BJP27_19495; dihydromonapterin reductase / dihydrofolate reductase: BJP27_08830.
* Dihydrofolate <=> Tetrahydrofolate. Tetrahydrofolate + NADP+ <=> Dihydrofolate + NADPH + H+ (R00939, EC 1.5.1.3). Catalysed by dihydrofolate reductase: BJP27_19495; dihydromonapterin reductase / dihydrofolate reductase: BJP27_08830.
* 5,10-Methylenetetrahydrofolate => 5-Methyltetrahydrofolate. 5-Methyltetrahydrofolate + NAD+ <=> 5,10-Methylenetetrahydrofolate + NADH + H+ (R07168, EC 1.5.1.54). Catalysed by methylenetetrahydrofolate reductase (NADH): BJP27_17270.
* 5,10-Methenyltetrahydrofolate => Folinic acid. Folinic acid <=> 5,10-Methenyltetrahydrofolate + H2O (R02300, EC 2.1.2.10). Catalysed by glycine cleavage system T protein (aminomethyltransferase): gcvT.
* Folinic acid => 5,10-Methenyltetrahydrofolate. ATP + Folinic acid + H+ <=> ADP + Orthophosphate + 5,10-Methenyltetrahydrofolate (R02301, EC 6.3.3.2). Catalysed by 5-formyltetrahydrofolate cyclo-ligase: BJP27_15870.
* 5,10-Methenyltetrahydrofolate => Tetrahydrofolate. 5'-Phosphoribosylglycinamide + 5,10-Methenyltetrahydrofolate + H2O <=> 5'-Phosphoribosyl-N-formylglycinamide + Tetrahydrofolate (R04326, EC 2.1.2.2). Catalysed by phosphoribosylglycinamide formyltransferase 1: BJP27_21495.
* 10-Formyltetrahydrofolate => Tetrahydrofolate. 10-Formyltetrahydrofolate + H2O <=> Formate + Tetrahydrofolate (R00944, EC 3.5.1.10). Catalysed by formyltetrahydrofolate deformylase: BJP27_08750, BJP27_14765.
* 10-Formyltetrahydrofolate <=> Tetrahydrofolate. 10-Formyltetrahydrofolate + 5'-Phosphoribosylglycinamide <=> Tetrahydrofolate + 5'-Phosphoribosyl-N-formylglycinamide (R04325, EC 2.1.2.2). Catalysed by phosphoribosylglycinamide formyltransferase 1: BJP27_21495.
* 10-Formyltetrahydrofolate <=> Tetrahydrofolate. 10-Formyltetrahydrofolate + 1-(5'-Phosphoribosyl)-5-amino-4-imidazolecarboxamide <=> Tetrahydrofolate + 1-(5'-Phosphoribosyl)-5-formamido-4-imidazolecarboxamide (R04560, EC 2.1.2.3). Catalysed by phosphoribosylaminoimidazolecarboxamide formyltransferase / IMP cyclohydrolase: BJP27_17295.
* Folate => Tetrahydrofolate. Tetrahydrofolate + 2 NAD+ <=> Folate + 2 NADH + 2 H+ (R00937, EC 1.5.1.3). Catalysed by dihydrofolate reductase: BJP27_19495.
* Folate => Tetrahydrofolate. Tetrahydrofolate + 2 NADP+ <=> Folate + 2 NADPH + 2 H+ (R00940, EC 1.5.1.3). Catalysed by dihydrofolate reductase: BJP27_19495.
* Folate <=> Dihydrofolate. Dihydrofolate + NAD+ <=> Folate + NADH + H+ (R02235, EC 1.5.1.3). Catalysed by dihydrofolate reductase: BJP27_19495.
* Folate <=> Dihydrofolate. Dihydrofolate + NADP+ <=> Folate + NADPH + H+ (R02236, EC 1.5.1.3). Catalysed by dihydrofolate reductase: BJP27_19495.

Other genes on the map
* BJP27_13375: glycine dehydrogenase (aminomethyl-transferring) [K00281; EC 1.4.4.2]
* BJP27_00265: dihydrolipoyl dehydrogenase [K00382; EC 1.8.1.4]
* BJP27_10185: dihydrolipoyl dehydrogenase [K00382; EC 1.8.1.4]
* BJP27_21790: dihydrolipoyl dehydrogenase [K00382; EC 1.8.1.4]
* BJP27_12220: glycine cleavage system protein H [K02437]
* BJP27_13380: glycine cleavage system protein H [K02437]

The pathway described above: One carbon pool by folate - Pseudomonas oryzihabitans PRS08-11306
KEGG pathway ppsl00670
Class: Metabolism > Metabolism of cofactors and vitamins

Modules complete in this genome
* Tetrahydrofolate biosynthesis, GTP => THF (M00126)
* Betaine biosynthesis, choline => betaine (M00555)
* Glycine cleavage system (M00621)
